A KEGG organism pathway
Organism: Capnocytophaga stomatis (Prokaryotes > Bacteria > Bacteroidota > Capnocytophaga)
The steps and any description are KEGG's general ones. This genome's genes are matched to them by orthology.

[Reaction sequence 1]
1) Phosphatidate => CDP-diacylglycerol. CTP + Phosphatidate <=> Diphosphate + CDP-diacylglycerol (R01799, EC 2.7.7.41). Catalysed by phosphatidate cytidylyltransferase: CGC58_10200.
2) CDP-diacylglycerol => Phosphatidylserine. CDP-diacylglycerol + L-Serine <=> CMP + Phosphatidylserine (R01800, EC 2.7.8.8). Catalysed by CDP-diacylglycerol---serine O-phosphatidyltransferase: CGC58_01515.
3) Phosphatidylserine => Phosphatidylethanolamine. Phosphatidylserine <=> Phosphatidylethanolamine + CO2 (R02055, EC 4.1.1.65). Catalysed by phosphatidylserine decarboxylase: CGC58_00020.

[Further reactions]
* 1,2-Diacyl-sn-glycerol => Phosphatidate. ATP + 1,2-Diacyl-sn-glycerol <=> ADP + Phosphatidate (R02240, EC 2.7.1.107). Catalysed by diacylglycerol kinase (ATP): CGC58_10770.
* Phosphatidylcholine => 1-Acyl-sn-glycero-3-phosphocholine. Phosphatidylcholine + H2O <=> 1-Acyl-sn-glycero-3-phosphocholine + Fatty acid (R01315, EC 3.1.1.4). Catalysed by phospholipase A1/A2: CGC58_05445.
* Phosphatidylcholine => 2-Acyl-sn-glycero-3-phosphocholine. Phosphatidylcholine + H2O <=> 2-Acyl-sn-glycero-3-phosphocholine + Fatty acid (R01316, EC 3.1.1.32). Catalysed by phospholipase A1/A2: CGC58_05445.
* sn-Glycerol 3-phosphate <=> Glycerone phosphate. sn-Glycerol 3-phosphate + NAD+ <=> Glycerone phosphate + NADH + H+ (R00842, EC 1.1.1.94). Catalysed by glycerol-3-phosphate dehydrogenase (NAD(P)+): CGC58_06590.
* 1-Acyl-sn-glycerol 3-phosphate => Phosphatidate. Phosphatidate + CoA <=> 1-Acyl-sn-glycerol 3-phosphate + Acyl-CoA (R02241, EC 2.3.1.51). Catalysed by 1-acyl-sn-glycerol-3-phosphate acyltransferase: CGC58_00735, CGC58_04505.
* sn-Glycerol 3-phosphate <=> Glycerone phosphate. sn-Glycerol 3-phosphate + NADP+ <=> Glycerone phosphate + NADPH + H+ (R00844, EC 1.1.1.94). Catalysed by glycerol-3-phosphate dehydrogenase (NAD(P)+): CGC58_06590.
* Phosphatidylserine => 2-Acyl-sn-glycero-3-phosphoserine. Phosphatidylserine + H2O <=> 2-Acyl-sn-glycero-3-phosphoserine + Fatty acid (R04034, EC 3.1.1.32). Catalysed by phospholipase A1/A2: CGC58_05445.
* Phosphatidylethanolamine => 1-Acyl-sn-glycero-3-phosphoethanolamine. Phosphatidylethanolamine + H2O <=> 1-Acyl-sn-glycero-3-phosphoethanolamine + Fatty acid (R02053, EC 3.1.1.4). Catalysed by phospholipase A1/A2: CGC58_05445.
* Phosphatidylethanolamine => 2-Acyl-sn-glycero-3-phosphoethanolamine. Phosphatidylethanolamine + H2O <=> 2-Acyl-sn-glycero-3-phosphoethanolamine + Fatty acid (R02054, EC 3.1.1.32). Catalysed by phospholipase A1/A2: CGC58_05445.
* Phosphatidylglycerol => Cardiolipin. 2 Phosphatidylglycerol <=> Cardiolipin + Glycerol (R07390, EC 2.7.8.-). Catalysed by cardiolipin synthase A/B: cls (CGC58_01315).

The pathway described above: Glycerophospholipid metabolism - Capnocytophaga stomatis
KEGG pathway csto00564
Class: Metabolism > Lipid metabolism

[Modules complete in this genome]
* Phosphatidylethanolamine (PE) biosynthesis, PA => PS => PE (M00093)
